# Lipoic acid metabolism - Phalacrocorax aristotelis (European shag)
KEGG pathway parx00785
Organism: Phalacrocorax aristotelis (European shag) (Eukaryotes > Animals > Birds > other Neoaves)
Derived from the reference map by orthology, which does not show that the pathway is active here.
Only part of this genome's gene assignments is listed here.
Class: Metabolism > Metabolism of cofactors and vitamins

## Pyruvate oxidation, pyruvate => acetyl-CoA (module M00307, complete in this genome)
1) Pyruvate + Thiamin diphosphate => 2-(alpha-Hydroxyethyl)thiamine diphosphate. Pyruvate + Thiamin diphosphate <=> 2-(alpha-Hydroxyethyl)thiamine diphosphate + CO2 (R00014, EC 1.2.4.1). Catalysed by pyruvate dehydrogenase E1 component subunit alpha: PDHA1 (142058779); pyruvate dehydrogenase E1 component subunit beta: PDHB (142058513).
2) 2-(alpha-Hydroxyethyl)thiamine diphosphate + Enzyme N6-(lipoyl)lysine <=> [Dihydrolipoyllysine-residue acetyltransferase] S-acetyldihydrolipoyllysine + Thiamin diphosphate (R03270, EC 1.2.4.1). Catalysed by pyruvate dehydrogenase E1 component subunit alpha: PDHA1; pyruvate dehydrogenase E1 component subunit beta: PDHB.
3) [Dihydrolipoyllysine-residue acetyltransferase] S-acetyldihydrolipoyllysine => Acetyl-CoA + Enzyme N6-(dihydrolipoyl)lysine. Acetyl-CoA + Enzyme N6-(dihydrolipoyl)lysine <=> CoA + [Dihydrolipoyllysine-residue acetyltransferase] S-acetyldihydrolipoyllysine (R02569, EC 2.3.1.12). Catalysed by pyruvate dehydrogenase E2 component (dihydrolipoyllysine-residue acetyltransferase): DLAT (142067581).
  Alternative to steps 1-3: Pyruvate => Acetyl-CoA. Pyruvate + CoA + NAD+ <=> Acetyl-CoA + CO2 + NADH + H+ (R00209, EC 1.2.1.104). Catalysed by pyruvate dehydrogenase E1 component subunit alpha: PDHA1; pyruvate dehydrogenase E1 component subunit beta: PDHB; dihydrolipoyl dehydrogenase: DLD (142051809); pyruvate dehydrogenase E2 component (dihydrolipoyllysine-residue acetyltransferase): DLAT.
4) Enzyme N6-(dihydrolipoyl)lysine <=> Enzyme N6-(lipoyl)lysine. Enzyme N6-(dihydrolipoyl)lysine + NAD+ <=> Enzyme N6-(lipoyl)lysine + NADH + H+ (R07618, EC 1.8.1.4). Catalysed by dihydrolipoyl dehydrogenase: DLD.

## Lipoic acid biosynthesis, eukaryotes, octanoyl-ACP => dihydrolipoyl-H (module M00882, complete in this genome)
1) Octanoyl-[acp] => [Glycine cleavage system H]-N6-octanoyl-L-lysine. Octanoyl-[acp] + Glycine cleavage system H <=> [Glycine cleavage system H]-N6-octanoyl-L-lysine + Acyl-carrier protein (R12428, EC 2.3.1.181). Catalysed by lipoyl(octanoyl) transferase 2: LIPT2 (142062731).
2) [Glycine cleavage system H]-N6-octanoyl-L-lysine => Dihydrolipoylprotein. [Glycine cleavage system H]-N6-octanoyl-L-lysine + [Fe-S] cluster scaffold protein carrying a [4Fe-4S]2+ cluster + 2 S-Adenosyl-L-methionine + 2 Reduced [2Fe-2S] ferredoxin + 8 H+ <=> Dihydrolipoylprotein + [Fe-S] cluster scaffold protein + 2 Hydrogen sulfide + 4 Fe2+ + 2 L-Methionine + 2 5'-Deoxyadenosine + 2 Oxidized [2Fe-2S] ferredoxin (R12424, EC 2.8.1.8). Catalysed by lipoyl synthase: LIAS (142056576).

## Glycine cleavage system (module M00621, partly present)
1) Glycine + Lipoylprotein => [Protein]-S8-aminomethyldihydrolipoyllysine + CO2. Reaction R03425.
2) [Protein]-S8-aminomethyldihydrolipoyllysine + Tetrahydrofolate <=> Dihydrolipoylprotein + 5,10-Methylenetetrahydrofolate + Ammonia (R04125, EC 2.1.2.10). Catalysed by glycine cleavage system T protein (aminomethyltransferase): AMT (142058756).
3) Dihydrolipoylprotein <=> Lipoylprotein. Dihydrolipoylprotein + NAD+ <=> Lipoylprotein + NADH + H+ (R03815, EC 1.8.1.4). Catalysed by dihydrolipoyl dehydrogenase: DLD.
4) From the substrate of step 2: Glycine + Tetrahydrofolate => Ammonia + 5,10-Methylenetetrahydrofolate. Glycine + Tetrahydrofolate + NAD+ <=> 5,10-Methylenetetrahydrofolate + Ammonia + CO2 + NADH + H+ (R01221, EC 1.4.1.27). Catalysed by dihydrolipoyl dehydrogenase: DLD; glycine cleavage system T protein (aminomethyltransferase): AMT; glycine cleavage system H protein: GCSH (142060930).

## Further reactions
  [Lipoyl-carrier protein E2]-N6-octanoyl-L-lysine => Enzyme N6-(dihydrolipoyl)lysine. [Lipoyl-carrier protein E2]-N6-octanoyl-L-lysine + [Fe-S] cluster scaffold protein carrying a [4Fe-4S]2+ cluster + 2 S-Adenosyl-L-methionine + 2 Reduced [2Fe-2S] ferredoxin + 8 H+ <=> Enzyme N6-(dihydrolipoyl)lysine + [Fe-S] cluster scaffold protein + 2 Hydrogen sulfide + 4 Fe2+ + 2 L-Methionine + 2 5'-Deoxyadenosine + 2 Oxidized [2Fe-2S] ferredoxin (R12423, EC 2.8.1.8). Catalysed by lipoyl synthase: LIAS.
  Links Enzyme N6-(dihydrolipoyl)lysine + 2-Methylpropanoyl-CoA and [Dihydrolipoyllysine-residue (2-methylpropanoyl)transferase] S-(2-methylpropanoyl)dihydrolipoyllysine. 2-Methylpropanoyl-CoA + Enzyme N6-(dihydrolipoyl)lysine <=> CoA + [Dihydrolipoyllysine-residue (2-methylpropanoyl)transferase] S-(2-methylpropanoyl)dihydrolipoyllysine (R02662, EC 2.3.1.168). Catalysed by 2-oxoisovalerate dehydrogenase E2 component (dihydrolipoyl transacylase): DBT (142059401).
  Links Enzyme N6-(dihydrolipoyl)lysine + (S)-2-Methylbutanoyl-CoA and [Dihydrolipoyllysine-residue (2-methylpropanoyl)transferase] S-(2-methylbutanoyl)dihydrolipoyllysine. (S)-2-Methylbutanoyl-CoA + Enzyme N6-(dihydrolipoyl)lysine <=> CoA + [Dihydrolipoyllysine-residue (2-methylpropanoyl)transferase] S-(2-methylbutanoyl)dihydrolipoyllysine (R03174, EC 2.3.1.168). Catalysed by 2-oxoisovalerate dehydrogenase E2 component (dihydrolipoyl transacylase): DBT.
  Links Enzyme N6-(dihydrolipoyl)lysine + 3-Methylbutanoyl-CoA and [Dihydrolipoyllysine-residue (2-methylpropanoyl)transferase] S-(3-methylbutanoyl)dihydrolipoyllysine. 3-Methylbutanoyl-CoA + Enzyme N6-(dihydrolipoyl)lysine <=> CoA + [Dihydrolipoyllysine-residue (2-methylpropanoyl)transferase] S-(3-methylbutanoyl)dihydrolipoyllysine (R04097, EC 2.3.1.168). Catalysed by 2-oxoisovalerate dehydrogenase E2 component (dihydrolipoyl transacylase): DBT.
  2-Oxoglutarate + Thiamin diphosphate => 3-Carboxy-1-hydroxypropyl-ThPP. 2-Oxoglutarate + Thiamin diphosphate <=> 3-Carboxy-1-hydroxypropyl-ThPP + CO2 (R00621, EC 1.2.4.2). Catalysed by 2-oxoglutarate dehydrogenase E1 component: OGDH (142048072), OGDHL (142064519).
  3-Carboxy-1-hydroxypropyl-ThPP + Enzyme N6-(lipoyl)lysine <=> [Dihydrolipoyllysine-residue succinyltransferase] S-succinyldihydrolipoyllysine + Thiamin diphosphate (R03316, EC 1.2.4.2). Catalysed by 2-oxoglutarate dehydrogenase E1 component: OGDH, OGDHL.
  Links Thiamin diphosphate + 3-Methyl-2-oxobutanoic acid and 2-Methyl-1-hydroxypropyl-ThPP. 3-Methyl-2-oxobutanoic acid + Thiamin diphosphate <=> 2-Methyl-1-hydroxypropyl-ThPP + CO2 (R07599, EC 1.2.4.4). Catalysed by 2-oxoisovalerate dehydrogenase E1 component subunit beta: BCKDHB (142054503).
  Links 2-Methyl-1-hydroxypropyl-ThPP + Enzyme N6-(lipoyl)lysine and Thiamin diphosphate + [Dihydrolipoyllysine-residue (2-methylpropanoyl)transferase] S-(2-methylpropanoyl)dihydrolipoyllysine. 2-Methyl-1-hydroxypropyl-ThPP + Enzyme N6-(lipoyl)lysine <=> [Dihydrolipoyllysine-residue (2-methylpropanoyl)transferase] S-(2-methylpropanoyl)dihydrolipoyllysine + Thiamin diphosphate (R07600, EC 1.2.4.4). Catalysed by 2-oxoisovalerate dehydrogenase E1 component subunit beta: BCKDHB.
  Links Thiamin diphosphate + 4-Methyl-2-oxopentanoate and 3-Methyl-1-hydroxybutyl-ThPP. 4-Methyl-2-oxopentanoate + Thiamin diphosphate <=> 3-Methyl-1-hydroxybutyl-ThPP + CO2 (R07601, EC 1.2.4.4). Catalysed by 2-oxoisovalerate dehydrogenase E1 component subunit beta: BCKDHB.
  Links 3-Methyl-1-hydroxybutyl-ThPP + Enzyme N6-(lipoyl)lysine and Thiamin diphosphate + [Dihydrolipoyllysine-residue (2-methylpropanoyl)transferase] S-(3-methylbutanoyl)dihydrolipoyllysine. 3-Methyl-1-hydroxybutyl-ThPP + Enzyme N6-(lipoyl)lysine <=> [Dihydrolipoyllysine-residue (2-methylpropanoyl)transferase] S-(3-methylbutanoyl)dihydrolipoyllysine + Thiamin diphosphate (R07602, EC 1.2.4.4). Catalysed by 2-oxoisovalerate dehydrogenase E1 component subunit beta: BCKDHB.
  Links Thiamin diphosphate + (S)-3-Methyl-2-oxopentanoic acid and 2-Methyl-1-hydroxybutyl-ThPP. (S)-3-Methyl-2-oxopentanoic acid + Thiamin diphosphate <=> 2-Methyl-1-hydroxybutyl-ThPP + CO2 (R07603, EC 1.2.4.4). Catalysed by 2-oxoisovalerate dehydrogenase E1 component subunit beta: BCKDHB.
  Links 2-Methyl-1-hydroxybutyl-ThPP + Enzyme N6-(lipoyl)lysine and Thiamin diphosphate + [Dihydrolipoyllysine-residue (2-methylpropanoyl)transferase] S-(2-methylbutanoyl)dihydrolipoyllysine. 2-Methyl-1-hydroxybutyl-ThPP + Enzyme N6-(lipoyl)lysine <=> [Dihydrolipoyllysine-residue (2-methylpropanoyl)transferase] S-(2-methylbutanoyl)dihydrolipoyllysine + Thiamin diphosphate (R07604, EC 1.2.4.4). Catalysed by 2-oxoisovalerate dehydrogenase E1 component subunit beta: BCKDHB.
  Thiamin diphosphate + 2-Oxoadipate => 4-Carboxy-1-hydroxybutyryl-ThPP. 2-Oxoadipate + Thiamin diphosphate <=> 4-Carboxy-1-hydroxybutyryl-ThPP + CO2 (R13166, EC 1.2.4.-). Catalysed by 2-oxoadipate dehydrogenase E1 component: DHTKD1 (142051894).
  4-Carboxy-1-hydroxybutyryl-ThPP + Enzyme N6-(lipoyl)lysine <=> [Dihydrolipoyllysine-residue succinyltransferase] S-glutaryldihydrolipoyllysine + Thiamin diphosphate (R13167, EC 1.2.4.-). Catalysed by 2-oxoadipate dehydrogenase E1 component: DHTKD1.
  [Dihydrolipoyllysine-residue succinyltransferase] S-glutaryldihydrolipoyllysine => Enzyme N6-(dihydrolipoyl)lysine + Glutaryl-CoA. Glutaryl-CoA + Enzyme N6-(dihydrolipoyl)lysine <=> CoA + [Dihydrolipoyllysine-residue succinyltransferase] S-glutaryldihydrolipoyllysine (R02571, EC 2.3.1.61). Catalysed by 2-oxoglutarate dehydrogenase E2 component (dihydrolipoamide succinyltransferase): DLST (142061887).
  [Dihydrolipoyllysine-residue succinyltransferase] S-succinyldihydrolipoyllysine => Succinyl-CoA + Enzyme N6-(dihydrolipoyl)lysine. Succinyl-CoA + Enzyme N6-(dihydrolipoyl)lysine <=> CoA + [Dihydrolipoyllysine-residue succinyltransferase] S-succinyldihydrolipoyllysine (R02570, EC 2.3.1.61). Catalysed by 2-oxoglutarate dehydrogenase E2 component (dihydrolipoamide succinyltransferase): DLST.

## Modules complete in this genome
  Pyruvate oxidation, pyruvate => acetyl-CoA (M00307)
  Lipoic acid biosynthesis, eukaryotes, octanoyl-ACP => dihydrolipoyl-H (M00882)
  Lipoic acid biosynthesis, animals and bacteria, octanoyl-ACP => dihydrolipoyl-H => dihydrolipoyl-E2 (M00883)
